A KEGG organism pathway
Organism: Massilia forsythiae (Prokaryotes > Bacteria > Betaproteobacteria > Massilia)
Genes are placed on KEGG's reference pathway by orthology. The organism may not use every step.
Only part of this genome's gene assignments is listed here.

Reactions:
  Cyclohexane-1-carboxylate => trans-4-Hydroxycyclohexanecarboxylate. Cyclohexane-1-carboxylate + 2 Reduced ferredoxin + Oxygen + 2 H+ <=> trans-4-Hydroxycyclohexanecarboxylate + 2 Oxidized ferredoxin + H2O (R13327, EC 1.14.15.40). Catalysed by ferredoxin, 2Fe-2S: fdx (HH212_15765).
  3-Oxoadipyl-CoA => Succinyl-CoA + Acetyl-CoA. Succinyl-CoA + Acetyl-CoA <=> CoA + 3-Oxoadipyl-CoA (R00829, EC 2.3.1.16, 2.3.1.174). Catalysed by acetyl-CoA acyltransferase: HH212_05705; 3-oxoadipyl-CoA thiolase: pcaF (HH212_11355).
  2-Carboxy-2,5-dihydro-5-oxofuran-2-acetate <=> 2-Oxo-2,3-dihydrofuran-5-acetate. 2-Carboxy-2,5-dihydro-5-oxofuran-2-acetate <=> 2-Oxo-2,3-dihydrofuran-5-acetate + CO2 (R03470, EC 4.1.1.44). Catalysed by 4-carboxymuconolactone decarboxylase: HH212_11255, HH212_19100.
  Parapyruvate => Pyruvate. Parapyruvate <=> 2 Pyruvate (R00008, EC 4.1.3.17). Catalysed by 4-hydroxy-4-methyl-2-oxoglutarate aldolase: ligK (HH212_24620).
  3-Hydroxypimeloyl-CoA => 3-Oxopimeloyl-CoA. 3-Hydroxypimeloyl-CoA + NAD+ <=> 3-Oxopimeloyl-CoA + NADH + H+ (R05305, EC 1.1.1.35). Catalysed by 3-hydroxyacyl-CoA dehydrogenase: HH212_05710, HH212_22065.
  3-Oxopimeloyl-CoA => Glutaryl-CoA. 3-Oxopimeloyl-CoA + CoA <=> Glutaryl-CoA + Acetyl-CoA (R05586, EC 2.3.1.16). Catalysed by acetyl-CoA acyltransferase: HH212_05705.
  Glutaryl-CoA => Crotonoyl-CoA. Glutaryl-CoA + Electron-transferring flavoprotein <=> Crotonoyl-CoA + Reduced electron-transferring flavoprotein + CO2 (R02488, EC 1.3.8.6). Catalysed by glutaryl-CoA dehydrogenase: HH212_10805.
  (S)-3-Hydroxybutanoyl-CoA => Acetoacetyl-CoA. (S)-3-Hydroxybutanoyl-CoA + NADP+ <=> Acetoacetyl-CoA + NADPH + H+ (R01976, EC 1.1.1.157). Catalysed by 3-hydroxybutyryl-CoA dehydrogenase: HH212_11340.
  Acetoacetyl-CoA => Acetyl-CoA. 2 Acetyl-CoA <=> CoA + Acetoacetyl-CoA (R00238, EC 2.3.1.16, 2.3.1.9). Catalysed by acetyl-CoA C-acetyltransferase: HH212_07730, HH212_08665; acetyl-CoA acyltransferase: HH212_05705.
  (1E)-4-Oxobut-1-ene-1,2,4-tricarboxylate => 4-Carboxy-4-hydroxy-2-oxoadipate. 4-Carboxy-4-hydroxy-2-oxoadipate <=> (1E)-4-Oxobut-1-ene-1,2,4-tricarboxylate + H2O (R04478, EC 4.2.1.83). Catalysed by 4-oxalmesaconate hydratase: HH212_24615.
  4-Carboxy-4-hydroxy-2-oxoadipate <=> Oxaloacetate + Pyruvate (R00350, EC 4.1.3.17). Catalysed by 4-hydroxy-4-methyl-2-oxoglutarate aldolase: ligK.
  (1E)-4-Oxobut-1-ene-1,2,4-tricarboxylate <=> (1E,3E)-4-Hydroxybuta-1,3-diene-1,2,4-tricarboxylate (R07839, EC 5.3.2.8). Catalysed by 4-oxalomesaconate tautomerase: HH212_24610.

The pathway described above: Benzoate degradation - Massilia forsythiae
KEGG pathway mfy00362
Class: Metabolism > Xenobiotics biodegradation and metabolism
